RNA degradation - Talpa occidentalis (Iberian mole)
KEGG pathway tod03018
Organism: Talpa occidentalis (Iberian mole) (Eukaryotes > Animals > Mammals > Eulipotyphla)
Genes are placed on KEGG's reference pathway by orthology. The organism may not use every step.
Class: Genetic Information Processing > Folding, sorting and degradation

[Interactions and regulation (reference wiring, genes placed by orthology)]
  PAN2 binds PAN3.
  PABPC4L group (PABPC4L, PABPC4, PABPC1L, PABPC1, PABPC5, 119246668 [PABPC], 119246669 [PABPC]) binds TOB1 group (TOB1, BTG2, BTG4, TOB2, BTG1, BTG3).
  PABPC4L group activates PAN3 by binding.
  PABPC4L group activates CNOT8/CNOT7.

[Genes]
  PFKP (119244646): ATP-dependent 6-phosphofructokinase, platelet type isoform X2 [K00850; EC 2.7.1.11]
  PFKM (119247590): ATP-dependent 6-phosphofructokinase, muscle type isoform X1 [K00850; EC 2.7.1.11]
  PFKL (119257153): ATP-dependent 6-phosphofructokinase, liver type [K00850; EC 2.7.1.11]
  PNPT1 (119258965): polyribonucleotide nucleotidyltransferase 1, mitochondrial [K00962; EC 2.7.7.8]
  PARN (119241907): poly(A)-specific ribonuclease PARN [K01148; EC 3.1.13.4]
  PNLDC1 (119253029): poly(A)-specific ribonuclease PNLDC1 isoform X1 [K01148; EC 3.1.13.4]
  ENO3 (119232824): beta-enolase isoform X1 [K01689; EC 4.2.1.11]
  ENO1 (119235599): alpha-enolase [K01689; EC 4.2.1.11]
  ENO2 (119247767): gamma-enolase isoform X1 [K01689; EC 4.2.1.11]
  TENT4B (119249161): LOW QUALITY PROTEIN: terminal nucleotidyltransferase 4B [K03514; EC 2.7.7.19]
  TENT4A (119260639): terminal nucleotidyltransferase 4A isoform X1 [K03514; EC 2.7.7.19]
  EXOSC9 (119234610): exosome complex component RRP45 [K03678]
  EXOSC2 (119231901): exosome complex component RRP4 [K03679]
  HSPA9 (119243423): molecular chaperone DnaK [K04043]
  119256070: LOW QUALITY PROTEIN: 60 kDa heat shock protein, mitochondrial-like [K04077; EC 5.6.1.7]
  EXOSC1 (119234002): exosome complex component CSL4 [K07573]
  CNOT4 (119247426): CCR4-NOT transcription complex subunit 4 isoform X1 [K10643; EC 2.3.2.27]
  EXOSC4 (119233489): exosome complex component RRP41 [K11600]
  PAN2 (119248060): PAN2-PAN3 deadenylation complex catalytic subunit PAN2 isoform X3 [K12571; EC 3.1.13.4]
  PAN3 (119258798): PAB-dependent poly(A)-specific ribonuclease subunit 3 [K12572]
  CNOT3 (119249718): CCR4-NOT transcription complex subunit 3 [K12580]
  CNOT8 (119235399): CCR4-NOT transcription complex subunit 7/8 [K12581]
  CNOT7 (119257919): CCR4-NOT transcription complex subunit 7/8 [K12581]
  DCPS (119240833): m7GpppX diphosphatase [K12584; EC 3.6.1.59]
  DIS3 (119259941): exosome complex exonuclease DIS3/RRP44 [K12585; EC 3.1.13.-]
  EXOSC8 (119258850): exosome complex component RRP43 [K12586]
  EXOSC6 (119249064): exosome complex component MTR3 [K12587]
  EXOSC7 (119259062): exosome complex component RRP42 [K12589]
  119249311: exosome complex component RRP46 [K12590]
  EXOSC5 (119249355): exosome complex component RRP46 [K12590]
  EXOSC10 (119235336): exosome complex exonuclease RRP6 [K12591; EC 3.1.13.-]
  C1D (119259015): exosome complex protein LRP1 [K12592]
  MPHOSPH6 (119249124): M-phase phosphoprotein 6, animal type [K12593]
  ZCCHC7 (119230896): protein AIR1/2 [K12597]
  MTREX (119261461): exosome RNA helicase MTR4 [K12598; EC 5.6.2.6]
  SKIC2 (119252232): LOW QUALITY PROTEIN: SKI2 subunit of superkiller complex protein [K12599; EC 5.6.2.6]
  SKIC3 (119261241): superkiller protein 3 [K12600]
  SKIC8 (119244272): WD repeat-containing protein 61 [K12602]
  CNOT6 (119237038): CCR4-NOT transcription complex subunit 6 isoform X1 [K12603; EC 3.1.13.4]
  CNOT6L (119261211): CCR4-NOT transcription complex subunit 6-like isoform X2 [K12603; EC 3.1.13.4]
  CNOT1 (119249246): CCR4-NOT transcription complex subunit 1 [K12604]
  CNOT2 (119247515): CCR4-NOT transcription complex subunit 2 [K12605]
  CNOT9 (119256207): CCR4-NOT transcription complex subunit 9 [K12606]
  CNOT10 (119257638): CCR4-NOT transcription complex subunit 10 [K12607]
  DCP1A (119261381): mRNA-decapping enzyme 1A [K12610; EC 3.-.-.-]
  DCP1B (119247854): mRNA-decapping enzyme 1B [K12611; EC 3.-.-.-]
  DCP2 (119261457): m7GpppN-mRNA hydrolase [K12613; EC 3.6.1.62]
  DDX6 (119240737): probable ATP-dependent RNA helicase DDX6 [K12614; EC 5.6.2.7]
  EDC3 (119238420): enhancer of mRNA-decapping protein 3 [K12615]
  EDC4 (119248966): enhancer of mRNA-decapping protein 4 [K12616]
  PATL1 (119250141): DNA topoisomerase 2-associated protein PAT1 [K12617]
  XRN1 (119257704): 5'-3' exoribonuclease 1 [K12618; EC 3.1.13.-]
  XRN2 (119232007): 5'-3' exoribonuclease 2 [K12619; EC 3.1.13.-]
  LSM1 (119257814): U6 snRNA-associated Sm-like protein LSm1 [K12620]
  119245894: U6 snRNA-associated Sm-like protein LSm2 [K12621]
  LSM2 (119252221): U6 snRNA-associated Sm-like protein LSm2 [K12621]
  119242699: U6 snRNA-associated Sm-like protein LSm3 [K12622]
  LSM4 (119241123): U6 snRNA-associated Sm-like protein LSm4 [K12623]
  119248361: U6 snRNA-associated Sm-like protein LSm5 [K12624]
  LSM6 (119233930): U6 snRNA-associated Sm-like protein LSm6 [K12625]
  LSM7 (119240362): U6 snRNA-associated Sm-like protein LSm7 [K12626]
  LSM8 (119251810): U6 snRNA-associated Sm-like protein LSm8 [K12627]
  PABPC4L (119234775): polyadenylate-binding protein [K13126]
  PABPC4 (119235435): polyadenylate-binding protein [K13126]
  PABPC1L (119235744): polyadenylate-binding protein [K13126]
  PABPC1 (119239009): polyadenylate-binding protein [K13126]
  PABPC5 (119246040): polyadenylate-binding protein [K13126]
  119246668: polyadenylate-binding protein [K13126]
  119246669: polyadenylate-binding protein [K13126]
  DHX36 (119257899): ATP-dependent DNA/RNA helicase DHX36 [K14442; EC 5.6.2.6]
  TOB1 (119232033): protein Tob/BTG [K14443]
  BTG2 (119233711): protein Tob/BTG [K14443]
  BTG4 (119239861): protein Tob/BTG [K14443]
  TOB2 (119247216): protein Tob/BTG [K14443]
  BTG1 (119247437): protein Tob/BTG [K14443]
  BTG3 (119257264): protein Tob/BTG [K14443]
  NUDT16 (119256661): U8 snoRNA-decapping enzyme [K16855; EC 3.6.1.62, 3.6.1.64]
  DIS3L (119238764): DIS3-like exonuclease 1 [K18681; EC 3.1.13.-]
